Pathway: Sulfur metabolism - Streptomyces sediminicola SCSIO 75703
KEGG pathway ssel00920
Organism: Streptomyces sediminicola SCSIO 75703
The steps and any description are KEGG's general ones. This genome's genes are matched to them by orthology.
Only part of this genome's gene assignments is listed here.
Class: Metabolism > Energy metabolism

Sulfur is an essential element for life and the metabolism of organic sulfur compounds plays an important role in the global sulfur cycle. Sulfur occurs in various oxidation states ranging from +6 in sulfate to -2 in sulfide (H2S). Sulfate reduction can occur in both an energy consuming assimilatory pathway and an energy producing dissimilatory pathway. The assimilatory pathway, which is found in a wide range of organisms, produces reduced sulfur compounds for the biosynthesis of S-containing amino acids and does not lead to direct excretion of sulfide. In the dissimilatory pathway, which is restricted to obligatory anaerobic bacterial and archaeal lineages, sulfate (or sulfur) is the terminal electron acceptor of the respiratory chain producing large quantities of inorganic sulfide. Both pathways start from the activation of sulfate by reaction with ATP to form adenylyl sulfate (APS). In the assimilatory pathway APS is converted to 3'-phosphoadenylyl sulfate (PAPS) and then reduced to sulfite, and sulfite is further reduced to sulfide by the assimilatory sulfite reductase. In the dissimilatory pathway APS is directly reduced to sulfite, and sulfite is further reduced to sulfide by the dissimilatory sulfite reductase. The capacity for oxidation of sulfur is quite widespread among bacteria and archaea, comprising phototrophs and chemolithoautotrophs. The SOX (sulfur-oxidation) system is a well-known sulfur oxidation pathway and is found in both photosynthetic and non-photosynthetic sulfur-oxidizing bacteria. Green sulfur bacteria and purple sulfur bacteria carry out anoxygenic photosynthesis with reduced sulfur compounds such as sulfide and elemental sulfur, as well as thiosulfate (in some species with the SOX system), as the electron donor for photoautotrophic growth. In some chemolithoautotrophic sulfur oxidizers (such as Thiobacillus denitrificans), it has been suggested that dissimilatory sulfur reduction enzymes operate in the reverse direction, forming a sulfur oxidation pathway from sulfite to APS and then to sulfate.

Reactions:
- Sulfate <=> Adenylyl sulfate. ATP + Sulfate <=> Diphosphate + Adenylyl sulfate (R00529, EC 2.7.7.4). Catalysed by sulfate adenylyltransferase subunit 2: cysD (VM636_05230).
- Adenylyl sulfate => 3'-Phosphoadenylyl sulfate. ATP + Adenylyl sulfate <=> ADP + 3'-Phosphoadenylyl sulfate (R00509, EC 2.7.1.25). Catalysed by adenylylsulfate kinase: cysC (VM636_05225).
